# RNA biosynthesis > RNA polymerase III-dependent transcription > TFIIIe transcription factor complex > component RPC34

Organism: Brassica oleracea
Source: MapMan bin assignment (PLAZA 5.0)

Genes assigned to this bin (2):
- BolC7t44916H
- BolC9t53671H

Identifier: 15.4.5.2
Parent bin: RNA biosynthesis > RNA polymerase III-dependent transcription > TFIIIe transcription factor complex
